MapMan bin: Coenzyme metabolism > coenzyme A biosynthesis > pantothenate kinase
Species: Avicennia marina
Database: MapMan bin assignment (PLAZA 5.0)
Identifier: 7.4.2
Parent bin: Coenzyme metabolism > coenzyme A biosynthesis

Genes assigned to this bin (3):
- MSTRG.588
- MSTRG.11460
- MSTRG.13367
